Coenzyme A biosynthesis in Escherichia coli APEC O1

Class: Cofactor biosynthesis. Proteins placed by automatic annotation (unreviewed entries).

Sub-pathway: CoA from (R)-pantothenate
Step 3 of 5: phosphopantothenoylcysteine decarboxylase (EC 4.1.1.36); phosphopantothenate--cysteine ligase (CTP) (EC 6.3.2.5). Genes: dfp (APECO1_2822, A0A0H2Z3Y3)
  N-[(R)-4-phosphopantothenoyl]-L-cysteine + H(+) = (R)-4'-phosphopantetheine + CO2 [RHEA:16793]
  (R)-4'-phosphopantothenate + L-cysteine + CTP = N-[(R)-4-phosphopantothenoyl]-L-cysteine + CMP + diphosphate + H(+) [RHEA:19397]
Step 5 of 5: dephospho-CoA kinase (EC 2.7.1.24). Genes: coaC (APECO1_1885, A0A0H2YWI7)
  3'-dephospho-CoA + ATP = ADP + CoA + H(+) [RHEA:18245]
